Organism: Coniochaeta pulveracea. Proteins placed by automatic annotation (unreviewed entries).

Other members. Genes: DL546_009466 (A0A420YKL5)

Pathway: ergot alkaloid biosynthesis (alkaloid biosynthesis) in Coniochaeta pulveracea.
